Organism: Marchantia polymorpha
Source: MapMan bin assignment (MapMan store resource 538)

Genes assigned to this bin (1):
- mapoly0093s0077

MapMan bin: Photosynthesis > photophosphorylation > cytochrome b6/f complex > assembly > CCS cytochrome f/c6 maturation system (system II) > assembly factor (Ccs5/CcdA)
Identifier: 1.1.2.9.2.3
Parent bin: Photosynthesis > photophosphorylation > cytochrome b6/f complex > assembly > CCS cytochrome f/c6 maturation system (system II)
